L-histidine biosynthesis in Marixanthomonas ophiurae

Class: Amino-acid biosynthesis. Proteins placed by automatic annotation (unreviewed entries).

Sub-pathway: L-histidine from 5-phospho-alpha-D-ribose 1-diphosphate
Step 1 of 9: ATP phosphoribosyltransferase (EC 2.4.2.17). Genes: hisG (DZ858_13765, A0A3E1Q815)
  1-(5-phospho-beta-D-ribosyl)-ATP + diphosphate = 5-phospho-alpha-D-ribose 1-diphosphate + ATP [RHEA:18473]
Step 3 of 9: phosphoribosyl-AMP cyclohydrolase (EC 3.5.4.19); phosphoribosyl-ATP diphosphatase (EC 3.6.1.31). Genes: hisI (DZ858_13730, A0A3E1Q839)
  1-(5-phospho-beta-D-ribosyl)-5'-AMP + H2O = 1-(5-phospho-beta-D-ribosyl)-5-[(5-phospho-beta-D-ribosylamino)methylideneamino]imidazole-4-carboxamide [RHEA:20049]
  1-(5-phospho-beta-D-ribosyl)-ATP + H2O = 1-(5-phospho-beta-D-ribosyl)-5'-AMP + diphosphate + H(+) [RHEA:22828]
Step 4 of 9: 1-(5-phosphoribosyl)-5-[(5-phosphoribosylamino)methylideneamino]imidazole-4-carboxamide isomerase (EC 5.3.1.16). Genes: hisA (DZ858_13740, A0A3E1Q834)
  1-(5-phospho-beta-D-ribosyl)-5-[(5-phospho-beta-D-ribosylamino)methylideneamino]imidazole-4-carboxamide = 5-[(5-phospho-1-deoxy-D-ribulos-1-ylimino)methylamino]-1-(5-phospho-beta-D-ribosyl)imidazole-4-carboxamide [RHEA:15469]
Step 5 of 9: imidazole glycerol-phosphate synthase (EC 4.3.2.10). Genes: hisF (DZ858_13735, A0A3E1Q828)
  5-[(5-phospho-1-deoxy-D-ribulos-1-ylimino)methylamino]-1-(5-phospho-beta-D-ribosyl)imidazole-4-carboxamide + L-glutamine = D-erythro-1-(imidazol-4-yl)glycerol 3-phosphate + 5-amino-1-(5-phospho-beta-D-ribosyl)imidazole-4-carboxamide + L-glutamate + H(+) [RHEA:24793]
Step 5 of 9: imidazole glycerol-phosphate synthase (EC 4.3.2.10); glutaminase (EC 3.5.1.2). Genes: hisH (DZ858_13745, A0A3E1Q822)
  5-[(5-phospho-1-deoxy-D-ribulos-1-ylimino)methylamino]-1-(5-phospho-beta-D-ribosyl)imidazole-4-carboxamide + L-glutamine = D-erythro-1-(imidazol-4-yl)glycerol 3-phosphate + 5-amino-1-(5-phospho-beta-D-ribosyl)imidazole-4-carboxamide + L-glutamate + H(+) [RHEA:24793]
  L-glutamine + H2O = L-glutamate + NH4(+) [RHEA:15889]
Step 6 of 9: imidazoleglycerol-phosphate dehydratase (EC 4.2.1.19); histidinol-phosphatase (EC 3.1.3.15). Genes: hisB (DZ858_13750, A0A3E1Q840)
  D-erythro-1-(imidazol-4-yl)glycerol 3-phosphate = 3-(imidazol-4-yl)-2-oxopropyl phosphate + H2O [RHEA:11040]
  L-histidinol phosphate + H2O = L-histidinol + phosphate [RHEA:14465]
Step 7 of 9: histidinol-phosphate transaminase (EC 2.6.1.9). Genes: hisC (DZ858_13755, A0A3E1Q825)
  L-histidinol phosphate + 2-oxoglutarate = 3-(imidazol-4-yl)-2-oxopropyl phosphate + L-glutamate [RHEA:23744]
Step 9 of 9: histidinol dehydrogenase (EC 1.1.1.23). Genes: hisD (DZ858_13760, A0A3E1Q826)
  L-histidinol + 2 NAD(+) + H2O = L-histidine + 2 NADH + 3 H(+) [RHEA:20641]
